One subsystem of EMBL GEMs Mycobacterium chlorophenolicum DSM 43826, a genome-scale metabolic model of Mycobacterium chlorophenolicum DSM 43826: 6 reactions and 9 genes.
The model file names no subsystems; reactions are grouped by the subsystem or pathway that their identifiers have in BiGG, VMH, KEGG or MetaCyc, so a group may be only a fragment of its pathway.

reaction | equation | compartment | EC | gene rule | PMID
Fatty acid  CoA ligase  hexadecanoate | ATP + Coenzyme A + Hexadecanoate (n-C16:0) -> AMP + Palmitoyl-CoA (n-C16:0CoA) + Diphosphate | cytosol | 6.2.1.3 | WP_048469294.1 or WP_048469799.1 or WP_048470128.1 or WP_048471122.1 or WP_048471560.1 or WP_048472987.1 or WP_048474185.1 or WP_053083126.1 | -
Fatty acid  CoA ligase  hexadecenoate | ATP + Coenzyme A + Hexadecenoate (n-C16:1) -> AMP + Hexadecenoyl-CoA (n-C16:1CoA) + Diphosphate | cytosol | - | WP_048470128.1 or WP_048474185.1 or WP_053083126.1 | -
Fatty acid  CoA ligase  octadecanoate | ATP + Coenzyme A + Octadecanoate (n-C18:0) -> AMP + Diphosphate + Stearoyl-CoA (n-C18:0CoA) | cytosol | 6.2.1.3 | WP_053083126.1 | -
Fatty acid  CoA ligase  octadecenoate | ATP + Coenzyme A + Octadecenoate (n-C18:1) -> AMP + Octadecenoyl-CoA (n-C18:1CoA) + Diphosphate | cytosol | - | WP_048470128.1 or WP_048473100.1 or WP_048474185.1 or WP_053083126.1 | -
Fatty-acid--CoA ligase | ATP + Coenzyme A + Arachidic acid -> AMP + Diphosphate + Arachidyl coenzyme A | cytosol | - | WP_053083126.1 | -
Fatty-acid--CoA ligase (octanoate) | ATP + Coenzyme A + Octanoate (n-C8:0) -> AMP + Octanoyl-CoA (n-C8:0CoA) + Diphosphate | cytosol | 6.2.1.3 | WP_048469294.1 or WP_048469799.1 or WP_053083126.1 | -

Subsystem: Fatty acid activation